Organism: Asparagus officinalis
Source: MapMan bin assignment (PLAZA 5.0)

Component UBN (2):
evm.TU.AsparagusV1_10.891.V1.1, evm.TU.AsparagusV1_04.2938.V1.1

Component CABIN1 (1):
evm.TU.AsparagusV1_03.1662.V1.1

MapMan bin: Chromatin organisation > histone chaperone activities > HIRA histone chaperone complex
Identifier: 12.2.3
Parent bin: Chromatin organisation > histone chaperone activities
Child terms with annotated genes: Chromatin organisation > histone chaperone activities > HIRA histone chaperone complex > component UBN (2); Chromatin organisation > histone chaperone activities > HIRA histone chaperone complex > component CABIN1 (1)
